Organism: Erithacus rubecula. Proteins placed by automatic annotation (unreviewed entries).

Member: L-serine-phosphatidylethanolamine phosphatidyltransferase (EC 2.7.8.29). Genes: Ptdss1_0 (ERIRUB_R06022, A0A7K7GL40)
  a 1,2-diacyl-sn-glycero-3-phosphoethanolamine + L-serine = a 1,2-diacyl-sn-glycero-3-phospho-L-serine + ethanolamine [RHEA:27606]
  1-hexadecanoyl-2-(9Z-octadecenoyl)-sn-glycero-3-phosphoethanolamine + L-serine = 1-hexadecanoyl-2-(9Z-octadecenoyl)-sn-glycero-3-phospho-L-serine + ethanolamine [RHEA:41484]
  1-(1Z-octadecenyl)-2-(9Z-octadecenoyl)-sn-glycero-3-phosphoethanolamine + L-serine = 1-(1Z-octadecenyl)-2-(9Z-octadecenoyl)-sn-glycero-3-phospho-L-serine + ethanolamine [RHEA:41600]
  1-octadecanoyl-2-(5Z,8Z,11Z,14Z)-eicosatetraenoyl-sn-glycero-3-phosphoethanolamine + L-serine = 1-octadecanoyl-2-(5Z,8Z,11Z,14Z)-eicosatetraenoyl-sn-glycero-3-phosphoserine + ethanolamine [RHEA:41500]
  1-hexadecanoyl-2-(4Z,7Z,10Z,13Z,16Z,19Z-docosahexaenoyl)-sn-glycero-3-phosphoethanolamine + L-serine = 1-hexadecanoyl-2-(4Z,7Z,10Z,13Z,16Z,19Z-docosahexaenoyl)-sn-glycero-3-phosphoserine + ethanolamine [RHEA:41488]
  1-octadecanoyl-2-(4Z,7Z,10Z,13Z,16Z,19Z-docosahexaenoyl)-sn-glycero-3-phosphoethanolamine + L-serine = 1-octadecanoyl-2-(4Z,7Z,10Z,13Z,16Z,19Z-docosahexaenoyl)-sn-glycero-3-phosphoserine + ethanolamine [RHEA:41492]
  1-(1Z-octadecenyl)-2-(4Z,7Z,10Z,13Z,16Z,19Z-docosahexaenoyl)-sn-glycero-3-phosphoethanolamine + L-serine = 1-(1Z-octadecenyl)-2-(4Z,7Z,10Z,13Z,16Z,19Z-docosahexaenoyl)-sn-glycero-3-phospho-L-serine + ethanolamine [RHEA:41496]
  1-octadecanoyl-2-(9Z-octadecenoyl)-sn-glycero-3-phosphoethanolamine + L-serine = 1-octadecanoyl-2-(9Z-octadecenoyl)-sn-glycero-3-phospho-L-serine + ethanolamine [RHEA:40795]
  1-(1Z-octadecenyl)-2-(5Z,8Z,11Z,14Z- eicosatetraenoyl)-sn-glycero-3-phosphoethanolamine + L-serine = 1-(1Z-octadecenyl)-2-(5Z,8Z,11Z,14Z-eicosatetraenoyl)-sn-glycero-3-phospho-L-serine + ethanolamine [RHEA:41604]
Member: L-serine-phosphatidylethanolamine phosphatidyltransferase (EC 2.7.8.29). Genes: Ptdss1_1 (ERIRUB_R10658, A0A7K7H187)
  a 1,2-diacyl-sn-glycero-3-phosphoethanolamine + L-serine = a 1,2-diacyl-sn-glycero-3-phospho-L-serine + ethanolamine [RHEA:27606]
  a 1,2-diacyl-sn-glycero-3-phosphocholine + L-serine = a 1,2-diacyl-sn-glycero-3-phospho-L-serine + choline [RHEA:45088]

Pathway: phosphatidylserine biosynthesis (phospholipid metabolism) in Erithacus rubecula.
